Pathway: Dioxin degradation - Gimibacter soli
KEGG pathway gso00621
Organism: Gimibacter soli (Prokaryotes > Bacteria > Alphaproteobacteria > Gimibacter)
The steps and any description are KEGG's general ones. This genome's genes are matched to them by orthology.
Class: Metabolism > Xenobiotics biodegradation and metabolism

Reactions:
  2-Hydroxy-2,4-pentadienoate => 4-Hydroxy-2-oxopentanoate. 2-Hydroxy-2,4-pentadienoate + H2O <=> 4-Hydroxy-2-oxopentanoate (R02601, EC 4.2.1.80). Catalysed by 2-keto-4-pentenoate hydratase: PH603_12405, PH603_14965.
  4-Hydroxy-2-oxopentanoate => Pyruvate + Acetaldehyde. Acetaldehyde + Pyruvate <=> 4-Hydroxy-2-oxopentanoate (R00750, EC 4.1.3.39). Catalysed by 4-hydroxy 2-oxovalerate aldolase: dmpG (PH603_12395).
  Acetaldehyde => Acetyl-CoA. Acetaldehyde + CoA + NAD+ <=> Acetyl-CoA + NADH + H+ (R00228, EC 1.2.1.10). Catalysed by acetaldehyde dehydrogenase: PH603_12400.
  2-Hydroxymuconate <=> gamma-Oxalocrotonate (R03966, EC 5.3.2.6). Catalysed by 4-oxalocrotonate tautomerase: PH603_05425.
  gamma-Oxalocrotonate => 2-Hydroxy-2,4-pentadienoate. gamma-Oxalocrotonate <=> 2-Hydroxy-2,4-pentadienoate + CO2 (R02602, EC 4.1.1.77). Catalysed by 2-oxo-3-hexenedioate decarboxylase: PH603_12390.
